L-alanine degradation via transaminase pathway in Lachancea nothofagi CBS 11611

Class: Amino-acid degradation. Proteins placed by automatic annotation (unreviewed entries).

Other members. Genes: LANO_0C06392G (A0A1G4J7W3)
